CDP-diacylglycerol biosynthesis in Melampsora larici-populina 98AG31

Class: Phospholipid metabolism. Proteins placed by automatic annotation (unreviewed entries).

Sub-pathway: CDP-diacylglycerol from sn-glycerol 3-phosphate
Step 3 of 3: phosphatidate cytidylyltransferase (EC 2.7.7.41). Genes: MELLADRAFT_105440 (F4RI49), MELLADRAFT_43988 (F4RR97)
  a 1,2-diacyl-sn-glycero-3-phosphate + CTP + H(+) = a CDP-1,2-diacyl-sn-glycerol + diphosphate [RHEA:16229]

Not placed at a step:
Other members. Genes: MELLADRAFT_47559 (F4REF8)
